3',5'-cyclic di-GMP biosynthesis in Biostraticola tofi

Class: Purine metabolism. Proteins placed by automatic annotation (unreviewed entries).

Member: diguanylate cyclase (EC 2.7.7.65). Genes: EDC52_101299 (A0A4R3Z3U7)
  2 GTP = 3',3'-c-di-GMP + 2 diphosphate [RHEA:24898]
